Organism: Thiohalomonas denitrificans. Proteins placed by automatic annotation (unreviewed entries).

Sub-pathway: UDP-alpha-D-glucuronate from UDP-alpha-D-glucose
Step 1 of 1: UDP-glucose 6-dehydrogenase (EC 1.1.1.22). Genes: SAMN03097708_03147 (A0A1G5R0A2)
  UDP-alpha-D-glucose + 2 NAD(+) + H2O = UDP-alpha-D-glucuronate + 2 NADH + 3 H(+) [RHEA:23596]

Pathway: UDP-alpha-D-glucuronate biosynthesis (nucleotide-sugar biosynthesis) in Thiohalomonas denitrificans.
